Organism: Phreatobacter stygius. Proteins placed by automatic annotation (unreviewed entries).

Member: anhydro-N-acetylmuramic acid kinase (EC 2.7.1.170). Genes: anmK (E8M01_27850, A0A4D7BAN4)
  1,6-anhydro-N-acetyl-beta-muramate + ATP + H2O = N-acetyl-D-muramate 6-phosphate + ADP + H(+) [RHEA:24952]

Pathway: peptidoglycan recycling (cell wall biogenesis) in Phreatobacter stygius.
